MapMan bin: Coenzyme metabolism > iron-sulfur cluster assembly machinery > mitochondrial ISC system > transfer phase > assembly factor (INDL)
Species: Triticum aestivum
Database: MapMan bin assignment (PLAZA 5.0)
Identifier: 7.11.2.2.3
Parent bin: Coenzyme metabolism > iron-sulfur cluster assembly machinery > mitochondrial ISC system > transfer phase

Genes assigned to this bin (2):
- LOC123086922 (iron-sulfur protein NUBPL)
- LOC123091056 (iron-sulfur protein NUBPL)
